Methylglyoxal degradation in Eimeria necatrix

Class: Secondary metabolite metabolism. Proteins placed by automatic annotation (unreviewed entries).

Sub-pathway: (R)-lactate from methylglyoxal
Step 1 of 2: lactoylglutathione lyase (EC 4.4.1.5). Genes: ENH_00035170 (U6MT33)
  (R)-S-lactoylglutathione = methylglyoxal + glutathione [RHEA:19069]
